S-adenosyl-L-methionine biosynthesis in Mucilaginibacter mallensis

Class: Amino-acid biosynthesis. Proteins placed by automatic annotation (unreviewed entries).

Sub-pathway: S-adenosyl-L-methionine from L-methionine
Step 1 of 1: methionine adenosyltransferase (EC 2.5.1.6). Genes: metK (SAMN05216490_0280, A0A1H1NBD4)
  L-methionine + ATP + H2O = S-adenosyl-L-methionine + phosphate + diphosphate [RHEA:21080]
